(S)-3-hydroxy-3-methylglutaryl-CoA degradation in Drosophila pseudoobscura pseudoobscura

Class: Metabolic intermediate metabolism. Proteins placed by automatic annotation (unreviewed entries).

Sub-pathway: acetoacetate from (S)-3-hydroxy-3-methylglutaryl-CoA
Step 1 of 1: hydroxymethylglutaryl-CoA lyase (EC 4.1.3.4). Genes: Hmgcl (Q29JX1)
  (3S)-3-hydroxy-3-methylglutaryl-CoA = acetoacetate + acetyl-CoA [RHEA:24404]
